Protein homeostasis > proteolysis > metallopeptidase activities > M3-class metalloprotease
Avicennia marina, MapMan bin assignment (PLAZA 5.0)

Identifier: 19.4.5.1
Parent bin: Protein homeostasis > proteolysis > metallopeptidase activities

Genes assigned to this bin (3):
- MSTRG.23623
- MSTRG.27185
- MSTRG.532
